L-proline biosynthesis in Thermaurantimonas aggregans

Class: Amino-acid biosynthesis. Proteins placed by automatic annotation (unreviewed entries).

Other members. Genes: rocD (JCM31826_18780, A0A401XN06)
